Organism: Brachybacterium avium. Proteins placed by automatic annotation (unreviewed entries).

Sub-pathway: glycine from L-serine
Step 1 of 1: glycine hydroxymethyltransferase (EC 2.1.2.1). Genes: glyA (CFK39_03060, A0A220UA06), glyA (CFK39_04675, A0A220UAS4)
  (6R)-5,10-methylene-5,6,7,8-tetrahydrofolate + glycine + H2O = (6S)-5,6,7,8-tetrahydrofolate + L-serine [RHEA:15481]

Pathway: glycine biosynthesis (amino-acid biosynthesis) in Brachybacterium avium.
